Organism: Solanum lycopersicum
Source: MapMan bin assignment (MapMan store resource 539)

Formylmethionine deformylase (2):
- PDF1A (polypeptide deformylase)
- PDF1B (peptide deformylase-like protein)

MapMan bin: Protein biosynthesis > organelle machinery > peptide deformylation
Identifier: 17.6.6
Parent bin: Protein biosynthesis > organelle machinery
Child terms with annotated genes: Protein biosynthesis > organelle machinery > peptide deformylation > formylmethionine deformylase (PDF) (2)
